2-deoxy-D-ribose 1-phosphate degradation in Enterococcus phoeniculicola ATCC BAA-412

Class: Carbohydrate degradation. Proteins placed by automatic annotation (unreviewed entries).

Sub-pathway: D-glyceraldehyde 3-phosphate and acetaldehyde from 2-deoxy-alpha-D-ribose 1-phosphate
Step 2 of 2: deoxyribose-phosphate aldolase (EC 4.1.2.4). Genes: deoC (UC3_01229, R3TUP9), deoC (UC3_03059, R3W551), deoC (UC3_00098, R3WNM6)
  2-deoxy-D-ribose 5-phosphate = D-glyceraldehyde 3-phosphate + acetaldehyde [RHEA:12821]
